L-ornithine biosynthesis I

Organism: Oryza sativa japonica
Source: OryzaCyc PMN 17 (computationally predicted pathway/genome database)

Identifier: GLUTORN-PWY
Pathway class: L-Ornithine Biosynthesis
Part of: L-arginine biosynthesis I (via L-ornithine)
Linked pathways: L-ornithine -> L-arginine biosynthesis I (via L-ornithine)
References: PMID 12633501, 3534538, 10692366

Summary:
Supporting evidence for this pathway in Oryza sativa Japonica Group: This pathway is on the list of Common Viridiplantae Pathways (CVP) generated for the COMET project, which includes pathways that are thought to be present in all or most Viridiplantae species including algae. All UPP pathways are automatically imported into databases regardless of Pathologic predictions. Summary from MetaCyc: General Background While the amino acid L-ornithine is not involved directly in protein synthesis, it is an important intermediate in many metabolic pathways, such as the urea cycle and the biosynthesis of several compounds, including arginine (see L-arginine biosynthesis I (via L-ornithine) and L-arginine biosynthesis II (acetyl cycle)), proline (see L-proline biosynthesis III (from L-ornithine) and L-proline biosynthesis II (from arginine)), and putrescine (putrescine biosynthesis III), which leads to the biosynthesis of other polyamines and pyrimidines. It is also involved in ornithine lipid biosynthesis. This pathway documents the synthesis of L-ornithine from L-glutamate via N-acetylated intermediates. The presumed reason for the acetylation is that it prevents the spontaneous cyclization of glutamate derivatives, which leads to proline biosynthesis (see L-proline biosynthesis I (from L-glutamate)), thus keeping the pathways leading to arginine and proline separate ([PMID 12633501] and references therein). Two alternative pathways have evolved, which differ in the way the key intermediate N-acetyl-L-glutamate (NAG) is formed, and in the way the acetyl group is removed from another intermediate, N-acetyl-L-ornithine. In this pathway, which is less common, NAG is formed by NAG synthase, and N-acetyl-L-ornithine is hydrolyzed by the enzyme acetylornithine deacetylase, forming L-ornithine and acetate. In the other pathway (see L-arginine biosynthesis II (acetyl cycle)), which is found in most of the prokaryotic and eukaryotic microbes investigated up to now, the two reactions are linked: the acetyl group which is removed from N-acetyl-L-ornithine is recycled onto L-glutamate, regenerating N-acetyl-L-glutamate (NAG). About This Pathway This ornithine biosynthesis pathway has been found in the Enterobacteriaceae Escherichia coli and Salmonella enterica [PMID 3534538], the Vibrionaceae [PMID 10692366], the Gram-negative bacterium Myxococcus xanthus [PMID 9829957], and the archaeon Sulfolobus solfataricus. In it L-glutamate is acetylated to NAG by the enzyme N-acetylglutamate synthase, encoded by the EG10063 gene. The acetyl donor for this reaction is acetyl-CoA. NAG is then converted in several enzymatic steps to N-acetyl-L-ornithine. The acetyl group is removed in the form of acetate by the enzyme acetylornithine deacetylase, encoded by the EG11286 gene, resulting in L-ornithine.

Reaction steps:
1. acetyl-CoA + L-glutamate => N-acetyl-L-glutamate + coenzyme A + H+ (EC 2.3.1.1; N-ACETYLTRANSFER-RXN)
   enzyme: amino-acid N-acetyltransferase, encoded by Os03g0279400, Os03g0664800, Os07g0585600, Os03g0431200
2. N-acetyl-L-glutamate + ATP <=> N-acetylglutamyl-phosphate + ADP (EC 2.7.2.8; ACETYLGLUTKIN-RXN)
   enzyme: acetylglutamate kinase, encoded by Os03g0676400, Os04g0550500, Os02g0657600
3. H+ + N-acetylglutamyl-phosphate + NADPH <=> N-acetyl-L-glutamate 5-semialdehyde + NADP+ + phosphate (EC 1.2.1.38; N-ACETYLGLUTPREDUCT-RXN)
   enzyme: N-acetyl-gamma-glutamyl-phosphate reductase, encoded by Os03g0617900, Os03g0676400, Os10g0494200
4. L-glutamate + N-acetyl-L-glutamate 5-semialdehyde <=> N-acetyl-L-ornithine + 2-oxoglutarate (EC 2.6.1.11; ACETYLORNTRANSAM-RXN)
   enzyme: acetylornithine transaminase, encoded by Os07g0461900, Os05g0129100
5. N-acetyl-L-ornithine + H2O => L-ornithine + acetate (EC 3.5.1.16; ACETYLORNDEACET-RXN)
   enzyme: acetylornithine deacetylase, encoded by Os02g0690800

Genes (12): Os03g0279400, Os03g0664800, Os07g0585600, Os03g0431200, Os03g0676400, Os04g0550500, Os02g0657600, Os03g0617900, Os10g0494200, Os07g0461900, Os05g0129100, Os02g0690800
